Fluorobenzoate degradation - Yersinia intermedia
KEGG pathway yin00364
Organism: Yersinia intermedia (Prokaryotes > Bacteria > Enterobacteria > Yersinia)
The steps and any description are KEGG's general ones. This genome's genes are matched to them by orthology.
Class: Metabolism > Xenobiotics biodegradation and metabolism

Reactions
- 5-Fluoromuconolactone => 2-Maleylacetate. 5-Fluoromuconolactone + H2O <=> 2-Maleylacetate + Hydrofluoric acid (R08120, EC 3.1.1.45). Catalysed by carboxymethylenebutenolidase: CH53_2053.
- 4-Fluoromuconolactone => 2-Maleylacetate. 4-Fluoromuconolactone + H2O <=> 2-Maleylacetate + Hydrofluoric acid (R08121, EC 3.1.1.45). Catalysed by carboxymethylenebutenolidase: CH53_2053.
